A KEGG organism pathway
Organism: Desulfatibacillum aliphaticivorans (Prokaryotes > Bacteria > Thermodesulfobacteriota > Desulfatibacillum)
Derived from the reference map by orthology, which does not show that the pathway is active here.

[Reaction sequence 1 (genes listed for only part of it)]
1. Acetyl-CoA + Oxaloacetate <=> Citrate. Citrate + CoA <=> Acetyl-CoA + H2O + Oxaloacetate (R00351, EC 2.3.3.1). Catalysed by citrate synthase: Dalk_4974.
2. Citrate <=> cis-Aconitate. Citrate <=> cis-Aconitate + H2O (R01325, EC 4.2.1.3). Catalysed by aconitate hydratase A / 2-methylisocitrate dehydratase: Dalk_3952.
3. cis-Aconitate <=> Isocitrate. Isocitrate <=> cis-Aconitate + H2O (R01900, EC 4.2.1.3). Catalysed by aconitate hydratase A / 2-methylisocitrate dehydratase: Dalk_3952.
4. Isocitrate => Glyoxylate. Reaction R00479. No gene is listed for this step.
5. Acetyl-CoA + Glyoxylate => (S)-Malate. Reaction R00472 or R00473 then R10612. No gene is listed for this step.
6. (S)-Malate <=> Oxaloacetate. (S)-Malate + NAD+ <=> Oxaloacetate + NADH + H+ (R00342, EC 1.1.1.37). Catalysed by malate dehydrogenase: Dalk_0818.

[Reaction sequence 2 (genes listed for only part of it)]
1. Propanoyl-CoA => (S)-Methylmalonyl-CoA. Reaction R01859. No gene is listed for this step.
2. (S)-Methylmalonyl-CoA => (R)-Methylmalonyl-CoA. (R)-Methylmalonyl-CoA <=> (S)-Methylmalonyl-CoA (R02765, EC 5.1.99.1). Catalysed by methylmalonyl-CoA/ethylmalonyl-CoA epimerase: Dalk_3779.
3. (R)-Methylmalonyl-CoA <=> Succinyl-CoA (R00833, EC 5.4.99.2). Catalysed by methylmalonyl-CoA mutase: Dalk_0220, Dalk_0221; methylmalonyl-CoA mutase, N-terminal domain: Dalk_1725, Dalk_4171; methylmalonyl-CoA mutase, C-terminal domain: Dalk_1724, Dalk_4170.

[Further reactions]
  Acetyl-CoA => Acetoacetyl-CoA. 2 Acetyl-CoA <=> CoA + Acetoacetyl-CoA (R00238, EC 2.3.1.9). Catalysed by acetyl-CoA C-acetyltransferase: Dalk_0056, Dalk_0104, Dalk_0492, Dalk_2638, Dalk_3190, Dalk_3344, Dalk_3345, Dalk_3619, Dalk_3863, Dalk_3910, Dalk_4045, Dalk_4047, Dalk_4048, Dalk_4943.
  (R)-3-Hydroxybutanoyl-CoA => Crotonoyl-CoA. (R)-3-Hydroxybutanoyl-CoA <=> Crotonoyl-CoA + H2O (R03027, EC 4.2.1.55). Catalysed by 3-hydroxybutyryl-CoA dehydratase: Dalk_3356.
  (2S)-Ethylmalonyl-CoA <=> (2R)-Ethylmalonyl-CoA (R09979, EC 5.1.99.1). Catalysed by methylmalonyl-CoA/ethylmalonyl-CoA epimerase: Dalk_3779.
  2-Phosphoglycolate => Glycolate. 2-Phosphoglycolate + H2O <=> Glycolate + Orthophosphate (R01334, EC 3.1.3.18). Catalysed by phosphoglycolate phosphatase: Dalk_1233, Dalk_3184.
  Glycolate + Oxygen <=> Glyoxylate + Hydrogen peroxide (R00475, EC 1.1.3.15). Catalysed by glycolate dehydrogenase FAD-linked subunit: Dalk_0003, Dalk_2984, Dalk_4039, Dalk_4041, Dalk_4952; glycolate dehydrogenase iron-sulfur subunit: Dalk_0233, Dalk_2983.
  Glycine => L-Serine. 5,10-Methylenetetrahydrofolate + Glycine + H2O <=> Tetrahydrofolate + L-Serine (R00945, EC 2.1.2.1). Catalysed by glycine hydroxymethyltransferase: Dalk_3310.
  Hydroxypyruvate => D-Glycerate. D-Glycerate + NAD+ <=> Hydroxypyruvate + NADH + H+ (R01388, EC 1.1.1.26). Catalysed by glyoxylate reductase: Dalk_2294.
  Formate <=> CO2. Formate + NAD+ <=> H+ + CO2 + NADH (R00519, EC 1.17.1.9). Catalysed by formate dehydrogenase major subunit: Dalk_1854, Dalk_4343; formate dehydrogenase iron-sulfur subunit: Dalk_1855.
  Glycolate => Glyoxylate. Glycolate + Acceptor <=> Glyoxylate + Reduced acceptor (R00476, EC 1.1.99.14). Catalysed by glycolate dehydrogenase FAD-linked subunit: Dalk_0003, Dalk_2984, Dalk_4039, Dalk_4041, Dalk_4952; glycolate dehydrogenase iron-sulfur subunit: Dalk_0233, Dalk_2983.
  Glycolate <=> Glyoxylate. Glycolate + NAD+ <=> Glyoxylate + NADH + H+ (R00717, EC 1.1.1.26). Catalysed by glyoxylate reductase: Dalk_2294.
  L-Glutamate => L-Glutamine. ATP + L-Glutamate + Ammonia <=> ADP + Orthophosphate + L-Glutamine (R00253, EC 6.3.1.2). Catalysed by glutamine synthetase: Dalk_5100.
  D-Glycerate => 2-Phospho-D-glycerate. D-Glycerate + ATP <=> 2-Phospho-D-glycerate + ADP (R08572, EC 2.7.1.165). Catalysed by glycerate 2-kinase: Dalk_0946.
  Acetate => Acetyl-CoA. ATP + Acetate + CoA <=> AMP + Diphosphate + Acetyl-CoA (R00235, EC 6.2.1.1). Catalysed by acetyl-CoA synthetase: Dalk_2329.

Name of this pathway: Glyoxylate and dicarboxylate metabolism - Desulfatibacillum aliphaticivorans
KEGG pathway dal00630
Class: Metabolism > Carbohydrate metabolism
